# Glycine, serine and threonine metabolism - Adhaeretor mobilis
KEGG pathway amob00260
Organism: Adhaeretor mobilis (Prokaryotes > Bacteria > Planctomycetota > Adhaeretor)
Derived from the reference map by orthology, which does not show that the pathway is active here.
Class: Metabolism > Amino acid metabolism

Serine is derived from 3-phospho-D-glycerate, an intermediate of glycolysis, and glycine is derived from serine. Threonine is an essential amino acid, which animals cannot synthesize. In bacteria and plants, threonine is derived from aspartate.

Serine biosynthesis, glycerate-3P => serine (module M00020, complete in this genome):
Step 1: 3-Phospho-D-glycerate <=> 3-Phosphonooxypyruvate. 3-Phospho-D-glycerate + NAD+ <=> 3-Phosphonooxypyruvate + NADH + H+ (R01513, EC 1.1.1.95). Catalysed by D-3-phosphoglycerate dehydrogenase / 2-oxoglutarate reductase: hprA_1 (HG15A2_07980), serA_1 (HG15A2_24150), serA_2 (HG15A2_35490).
Step 2: 3-Phosphonooxypyruvate <=> O-Phospho-L-serine. O-Phospho-L-serine + 2-Oxoglutarate <=> 3-Phosphonooxypyruvate + L-Glutamate (R04173, EC 2.6.1.52). Catalysed by phosphoserine aminotransferase: serC (HG15A2_35480).
Step 3: O-Phospho-L-serine => L-Serine. O-Phospho-L-serine + H2O <=> L-Serine + Orthophosphate (R00582, EC 3.1.3.3). Catalysed by phosphoserine phosphatase: pspA_2 (HG15A2_39010).

Glycine cleavage system (module M00621, complete in this genome):
Step 1: Glycine + Lipoylprotein <=> [Protein]-S8-aminomethyldihydrolipoyllysine + CO2 (R03425, EC 1.4.4.2). Catalysed by glycine cleavage system P protein (glycine dehydrogenase) subunit 1: gcvPA_1 (HG15A2_45530), gcvPA_2 (HG15A2_45550); glycine cleavage system P protein (glycine dehydrogenase) subunit 2: gcvPB (HG15A2_45580).
Step 2: [Protein]-S8-aminomethyldihydrolipoyllysine + Tetrahydrofolate <=> Dihydrolipoylprotein + 5,10-Methylenetetrahydrofolate + Ammonia (R04125, EC 2.1.2.10). Catalysed by glycine cleavage system T protein (aminomethyltransferase): gcvT_2 (HG15A2_45510).
Step 3: Dihydrolipoylprotein => Lipoylprotein. Dihydrolipoylprotein + NAD+ <=> Lipoylprotein + NADH + H+ (R03815, EC 1.8.1.4). Catalysed by dihydrolipoyl dehydrogenase: lpdA (HG15A2_47320).
Step 4: From the substrate of step 2: Glycine + Tetrahydrofolate => Ammonia + 5,10-Methylenetetrahydrofolate. Glycine + Tetrahydrofolate + NAD+ <=> 5,10-Methylenetetrahydrofolate + Ammonia + CO2 + NADH + H+ (R01221, EC 1.4.1.27). Catalysed by glycine cleavage system P protein (glycine dehydrogenase) subunit 1: gcvPA_1, gcvPA_2; glycine cleavage system P protein (glycine dehydrogenase) subunit 2: gcvPB; dihydrolipoyl dehydrogenase: lpdA; glycine cleavage system T protein (aminomethyltransferase): gcvT_2; glycine cleavage system H protein: gcvH_1 (HG15A2_38150), gcvH_2 (HG15A2_45520).

Threonine biosynthesis, aspartate => homoserine => threonine (module M00018, partly present):
Step 1: L-Aspartate => 4-Phospho-L-aspartate. ATP + L-Aspartate <=> ADP + 4-Phospho-L-aspartate (R00480, EC 2.7.2.4). Catalysed by aspartate kinase: lysC (HG15A2_10710).
Step 2: 4-Phospho-L-aspartate => L-Aspartate 4-semialdehyde. L-Aspartate 4-semialdehyde + Orthophosphate + NADP+ <=> 4-Phospho-L-aspartate + NADPH + H+ (R02291, EC 1.2.1.11). Catalysed by aspartate-semialdehyde dehydrogenase: asd (HG15A2_38900).
Step 3: L-Aspartate 4-semialdehyde <=> L-Homoserine. L-Homoserine + NAD+ <=> L-Aspartate 4-semialdehyde + NADH + H+ (R01773, EC 1.1.1.3). Catalysed by homoserine dehydrogenase: hom (HG15A2_10690). Alternatively: L-Homoserine + NADP+ <=> L-Aspartate 4-semialdehyde + NADPH + H+ (R01775, EC 1.1.1.3). Catalysed by homoserine dehydrogenase: hom.
Step 4: L-Homoserine => O-Phospho-L-homoserine. Reaction R01771. No gene is listed for this step.
Step 5: O-Phospho-L-homoserine => L-Threonine. O-Phospho-L-homoserine + H2O <=> L-Threonine + Orthophosphate (R01466, EC 4.2.3.1). Catalysed by threonine synthase: thrC (HG15A2_31900).

Further reactions:
* Glycine <=> L-Serine. 5,10-Methylenetetrahydrofolate + Glycine + H2O <=> Tetrahydrofolate + L-Serine (R00945, EC 2.1.2.1). Catalysed by glycine hydroxymethyltransferase: glyA (HG15A2_43690).
* L-Serine => Pyruvate. L-Serine <=> Pyruvate + Ammonia (R00220, EC 4.3.1.17). Catalysed by L-serine dehydratase: sdaB (HG15A2_16730).
* L-Cystathionine <=> L-Cysteine. L-Cystathionine + H2O <=> L-Cysteine + Ammonia + 2-Oxobutanoate (R01001, EC 4.4.1.1). Catalysed by cystathionine gamma-lyase: metC (HG15A2_18550).
* L-Threonine <=> Glycine. L-Threonine <=> Glycine + Acetaldehyde (R00751, EC 4.1.2.48). Catalysed by threonine aldolase: ltaA (HG15A2_34220).
* Glycine <=> Glyoxylate. Glycine + 2-Oxoglutarate <=> Glyoxylate + L-Glutamate (R00372, EC 2.6.1.44). Catalysed by alanine-glyoxylate transaminase / (R)-3-amino-2-methylpropionate-pyruvate transaminase: dgdA (HG15A2_42190).
* Glycine <=> L-Allothreonine. L-Allothreonine <=> Glycine + Acetaldehyde (R06171, EC 4.1.2.48). Catalysed by threonine aldolase: ltaA.
* L-Serine => Phosphatidylserine. CDP-diacylglycerol + L-Serine <=> CMP + Phosphatidylserine (R01800, EC 2.7.8.8). Catalysed by CDP-diacylglycerol---serine O-phosphatidyltransferase: HG15A2_32080.
* L-Serine => L-Tryptophan. L-Serine + Indoleglycerol phosphate <=> L-Tryptophan + D-Glyceraldehyde 3-phosphate + H2O (R02722, EC 4.2.1.20). Catalysed by tryptophan synthase alpha chain: trpA (HG15A2_36480); tryptophan synthase beta chain: trpB (HG15A2_36490).
* D-Glycerate <=> Hydroxypyruvate. D-Glycerate + NAD+ <=> Hydroxypyruvate + NADH + H+ (R01388, EC 1.1.1.29). Catalysed by glycerate dehydrogenase: hprA_2 (HG15A2_21160).
* D-Glycerate => 2-Phospho-D-glycerate. D-Glycerate + ATP <=> 2-Phospho-D-glycerate + ADP (R08572, EC 2.7.1.165). Catalysed by glycerate 2-kinase: ttuD (HG15A2_12700).
* 2-Phospho-D-glycerate <=> 3-Phospho-D-glycerate (R01518, EC 5.4.2.12). Catalysed by 2,3-bisphosphoglycerate-independent phosphoglycerate mutase: HG15A2_10700, HG15A2_44800.

Compounds on the reference map, across all species:
CO2; Ammonia; Pyruvate; Glycine; Glyoxylate; L-Aspartate; L-Serine; L-Tryptophan; L-Cysteine; Tetrahydrofolate; 2-Oxobutanoate; Choline; 5,10-Methylenetetrahydrofolate; Hydroxypyruvate; L-Threonine; 3-Phospho-D-glycerate; Sarcosine; D-Glycerate; L-Homoserine; Creatine; 5-Aminolevulinate; L-Aspartate 4-semialdehyde; Methylglyoxal; Betaine aldehyde; Guanidinoacetate; 2-Phospho-D-glycerate; Betaine; D-Serine; 1,3-Diaminopropane; O-Phospho-L-serine; N,N-Dimethylglycine; O-Phospho-L-homoserine; [Protein]-S8-aminomethyldihydrolipoyllysine; Aminoacetone; Lipoylprotein; L-Cystathionine; Phosphatidylserine; Dihydrolipoylprotein; 4-Phospho-L-aspartate; (R)-1-Aminopropan-2-ol; 3-Phosphonooxypyruvate; L-2,4-Diaminobutanoate; L-2-Amino-3-oxobutanoic acid; L-Allothreonine; Ectoine; N(gamma)-Acetyldiaminobutyrate; 5-Hydroxyectoine; N(alpha)-Acetyl-L-2,4-diaminobutyrate

Modules complete in this genome:
* Serine biosynthesis, glycerate-3P => serine (M00020)
* Glycine cleavage system (M00621)

Related pathways:
* Glycolysis / Gluconeogenesis; Citrate cycle (TCA cycle); Purine metabolism; Alanine, aspartate and glutamate metabolism; Cysteine and methionine metabolism; Valine, leucine and isoleucine biosynthesis; Lysine biosynthesis; Arginine and proline metabolism; Cyanoamino acid metabolism; D-Amino acid metabolism; Glycerophospholipid metabolism; Sphingolipid metabolism; Pyruvate metabolism; Glyoxylate and dicarboxylate metabolism; Propanoate metabolism; Methane metabolism; Porphyrin metabolism; Sulfur metabolism
